Lipoprotein biosynthesis (signal peptide cleavage) in Brumimicrobium aurantiacum

Class: Protein modification. Proteins placed by automatic annotation (unreviewed entries).

Other members. Genes: lspA (DXU93_09770, A0A3E1EXL0)
